One subsystem of EMBL GEMs Streptomyces scopuliridis RB72 NRRL B 24574, a genome-scale metabolic model of Streptomyces scopuliridis RB72 NRRL B 24574: 10 reactions and 15 genes.
The model file names no subsystems; reactions are grouped by the subsystem or pathway that their identifiers have in BiGG, VMH, KEGG or MetaCyc, so a group may be only a fragment of its pathway.

1. D-serine dehydrogenase
   NADP+ + D-Serine <=> 2-Aminomalonate semialdehyde + H+ + NADPH  (cytosol)
   Genes: WP_030354730.1

2. L-serine dehydrogenase, EC 1.1.1.276
   NADP+ + L-Serine <=> 2-Aminomalonate semialdehyde + H+ + NADPH  (cytosol)
   Genes: WP_030354730.1

3. Glycerate kinase, EC 2.7.1.31
   ATP + (R)-Glycerate => D-Glycerate 2-phosphate + ADP + H+  (cytosol)
   Genes: WP_030350530.1

4. Phosphoglycerate dehydrogenase, EC 1.1.1.95
   3-Phospho-D-glycerate + NAD+ => 3-Phosphohydroxypyruvate + H+ + NADH  (cytosol)
   Genes: WP_030350764.1 or serA [WP_030351815_1] or WP_030354819.1

5. Phosphoserine transaminase, EC 2.6.1.52
   3-Phosphohydroxypyruvate + L-Glutamate => 2-Oxoglutarate + O-Phospho-L-serine  (cytosol)
   Genes: WP_030351297.1

6. Phosphoserine phosphatase (L-serine), EC 3.1.3.3
   H2O + O-Phospho-L-serine => Phosphate + L-Serine  (cytosol)
   Genes: WP_030353801.1 or WP_030354756.1

7. Glycine hydroxymethyltransferase, reversible, EC 2.1.2.1
   L-Serine + 5,6,7,8-Tetrahydrofolate <=> Glycine + H2O + 5,10-Methylenetetrahydrofolate  (cytosol)
   Genes: WP_030351861.1 or WP_030352002.1

8. Glycine C-acetyltransferase, EC 2.3.1.37
   Acetyl-CoA + Glycine <=> L-2-Amino-3-oxobutanoate + CoA  (cytosol)
   Genes: WP_030350298.1 or WP_030355861.1

9. L-serine deaminase, EC 4.3.1.19
   L-Serine => Ammonium + Pyruvate  (cytosol)
   Genes: OG949_RS10625 [WP_030351862_1] or WP_078491067.1

10. L-threonine dehydrogenase, EC 1.1.1.103
   NAD+ + L-Threonine => L-2-Amino-3-oxobutanoate + H+ + NADH  (cytosol)
   Genes: WP_030350299.1

Genes: WP_030354730.1, WP_030351861.1, WP_030352002.1, WP_030350298.1, WP_030355861.1, WP_030350530.1, WP_030350764.1, serA, WP_030354819.1, WP_030351297.1, WP_030353801.1, WP_030354756.1, OG949_RS10625, WP_078491067.1, WP_030350299.1

Subsystem: Glycine and Serine Metabolism